7-cyano-7-deazaguanine biosynthesis in Legionella israelensis

Class: Purine metabolism. Proteins placed by automatic annotation (unreviewed entries).

Member: 6-carboxytetrahydropterin synthase (EC 4.1.2.50). Genes: Lisr_0113 (A0A0W0WQI0)
  7,8-dihydroneopterin 3'-triphosphate + H2O = 6-carboxy-5,6,7,8-tetrahydropterin + triphosphate + acetaldehyde + 2 H(+) [RHEA:27966]
Member: 7-carboxy-7-deazaguanine synthase (EC 4.3.99.3). Genes: queE (Lisr_0229, A0A0W0WNG6)
  6-carboxy-5,6,7,8-tetrahydropterin + H(+) = 7-carboxy-7-carbaguanine + NH4(+) [RHEA:27974]
Member: 7-cyano-7-deazaguanine synthase (EC 6.3.4.20). Genes: queC (Lisr_0619, A0A0W0WGW1)
  7-carboxy-7-carbaguanine + NH4(+) + 2 ATP = 7-cyano-7-carbaguanine + 2 AMP + 2 diphosphate + 2 H(+) [RHEA:27982]
